Protoheme biosynthesis in Aspergillus candidus

Class: Porphyrin-containing compound metabolism. Proteins placed by automatic annotation (unreviewed entries).

Sub-pathway: protoheme from protoporphyrin-IX
Step 1 of 1: protoporphyrin ferrochelatase (EC 4.98.1.1). Genes: BDW47DRAFT_114421 (A0A2I2EXU5)
  heme b + 2 H(+) = protoporphyrin IX + Fe(2+) [RHEA:22584]
